Fatty acid synthesis in Coprobacillus sp 29 1
Subsystem of AGORA2 Coprobacillus sp 29 1, a genome-scale metabolic model of Coprobacillus sp 29 1, version 2.01. It holds 92 reactions and 8 genes.

1. 3-oxoacyl-[acyl-carrier-protein] synthase (n-C10:0), EC 2.3.1.41
   H+ + Malonyl-[acyl-carrier protein] + Octanoyl-ACP (n-C8:0ACP) -> 3-Oxodecanoyl-[acyl-carrier protein] + acyl carrier protein + CO2  (cytosol)
   Genes: 469596.3.peg.942 and 469596.3.peg.947
   MetaNetX MNXR81380

2. 3-oxoacyl-[acyl-carrier-protein] reductase (n-C10:0), EC 1.1.1.100
   3-Oxodecanoyl-[acyl-carrier protein] + H+ + NADPH <-> (R)-3-Hydroxydecanoyl-[acyl-carrier protein] + NADP+  (cytosol)
   Genes: 469596.3.peg.2065 or 469596.3.peg.2343 or (469596.3.peg.2664 and 469596.3.peg.946)
   MetaNetX MNXR68183

3. 3-hydroxyacyl-[acyl-carrier-protein] dehydratase (n-C10:0), EC 4.2.1.59
   (R)-3-Hydroxydecanoyl-[acyl-carrier protein] -> H2O + trans-Dec-2-enoyl-[acyl-carrier protein]  (cytosol)
   Genes: 469596.3.peg.948
   MetaNetX MNXR68167

4. 10-methyl-undecanoyl-ACPmalonyl-[acyl-carrier-protein] C-acyltransferase (decarboxylating), EC 2.3.1.41
   10-methyl-undecanoyl-ACP + H+ + Malonyl-[acyl-carrier protein] -> 12-methyl-3-oxo-tridecanoyl-ACP + acyl carrier protein + CO2  (cytosol)
   Genes: 469596.3.peg.942 and 469596.3.peg.947
   MetaNetX MNXR47572

5. 12-methyl-3-oxo-tridecanoyl-ACPNADP+ oxidoreductase, EC 1.1.1.100
   12-methyl-3-oxo-tridecanoyl-ACP + H+ + NADPH <-> 12-methyl-3-hydroxy-tridecanoyl-ACP + NADP+  (cytosol)
   Genes: 469596.3.peg.2065 or 469596.3.peg.2343 or (469596.3.peg.2664 and 469596.3.peg.946)
   MetaNetX MNXR27700

6. 12-methyl-3-hydroxy-tridecanoyl-ACP hydro-lyase, EC 4.2.1.59
   12-methyl-3-hydroxy-tridecanoyl-ACP -> 12-methyl-trans-tridec-2-enoyl-ACP + H2O  (cytosol)
   Genes: 469596.3.peg.948
   MetaNetX MNXR27701

7. 10-methyl-dodecanoyl-ACPmalonyl-[acyl-carrier-protein] C-acyltransferase (decarboxylating), EC 2.3.1.41
   10-methyl-dodecanoyl-ACP + H+ + Malonyl-[acyl-carrier protein] -> 12-methyl-3-oxo-tetra-decanoyl-ACP + acyl carrier protein + CO2  (cytosol)
   Genes: 469596.3.peg.942 and 469596.3.peg.947
   MetaNetX MNXR47558

8. 12-methyl-3-oxo-tetra-decanoyl-ACPNADP+ oxidoreductase, EC 1.1.1.100
   12-methyl-3-oxo-tetra-decanoyl-ACP + H+ + NADPH <-> 12-methyl-3-hydroxy-tetra-decanoyl-ACP + NADP+  (cytosol)
   Genes: 469596.3.peg.2065 or 469596.3.peg.2343 or (469596.3.peg.2664 and 469596.3.peg.946)
   MetaNetX MNXR27650

9. 12-methyl-3-hydroxy-tetra-decanoyl-ACP hydro-lyase, EC 4.2.1.59
   12-methyl-3-hydroxy-tetra-decanoyl-ACP -> 12-methyl-trans-tetra-dec-2-enoyl-ACP + H2O  (cytosol)
   Genes: 469596.3.peg.948
   MetaNetX MNXR27651

10. 11-methyl-dodecanoyl-ACPmalonyl-[acyl-carrier-protein] C-acyltransferase (decarboxylating), EC 2.3.1.41
   11-methyl-dodecanoyl-ACP + H+ + Malonyl-[acyl-carrier protein] -> 13-methyl-3-oxo-tetra-decanoyl-ACP + acyl carrier protein + CO2  (cytosol)
   Genes: 469596.3.peg.942 and 469596.3.peg.947
   MetaNetX MNXR47565

11. 13-methyl-3-oxo-tetra-decanoyl-ACPNADP+ oxidoreductase, EC 1.1.1.100
   13-methyl-3-oxo-tetra-decanoyl-ACP + H+ + NADPH <-> 13-methyl-3-hydroxy-tetra-decanoyl-ACP + NADP+  (cytosol)
   Genes: 469596.3.peg.2065 or 469596.3.peg.2343 or (469596.3.peg.2664 and 469596.3.peg.946)
   MetaNetX MNXR27675

12. 13-methyl-3-hydroxy-tetra-decanoyl-ACP hydro-lyase, EC 4.2.1.59
   13-methyl-3-hydroxy-tetra-decanoyl-ACP -> 13-methyl-trans-tetra-dec-2-enoyl-ACP + H2O  (cytosol)
   Genes: 469596.3.peg.948
   MetaNetX MNXR27676

13. 3-oxoacyl-[acyl-carrier-protein] synthase (n-C12:0), EC 2.3.1.41
   Decanoyl-ACP (n-C10:0ACP) + H+ + Malonyl-[acyl-carrier protein] -> 3-Oxododecanoyl-[acyl-carrier protein] + acyl carrier protein + CO2  (cytosol)
   Genes: 469596.3.peg.942 and 469596.3.peg.947
   MetaNetX MNXR81381

14. 3-oxoacyl-[acyl-carrier-protein] reductase (n-C12:0), EC 1.1.1.100
   3-Oxododecanoyl-[acyl-carrier protein] + H+ + NADPH <-> (R)-3-Hydroxydodecanoyl-[acyl-carrier protein] + NADP+  (cytosol)
   Genes: 469596.3.peg.2065 or 469596.3.peg.2343 or (469596.3.peg.2664 and 469596.3.peg.946)
   MetaNetX MNXR68184

15. 3-hydroxyacyl-[acyl-carrier-protein] dehydratase (n-C12:0), EC 4.2.1.59
   (R)-3-Hydroxydodecanoyl-[acyl-carrier protein] -> H2O + trans-Dodec-2-enoyl-[acyl-carrier protein]  (cytosol)
   Genes: 469596.3.peg.948
   MetaNetX MNXR68168

16. 12-methyl-tridecanoyl-ACPmalonyl-[acyl-carrier-protein] C-acyltransferase (decarboxylating), EC 2.3.1.41
   12-methyl-tridecanoyl-ACP + H+ + Malonyl-[acyl-carrier protein] -> 14-methyl-3-oxo-pentadecanoyl-ACP + acyl carrier protein + CO2  (cytosol)
   Genes: 469596.3.peg.942 and 469596.3.peg.947
   MetaNetX MNXR47573

17. 14-methyl-3-oxo-pentadecanoyl-ACPNADP+ oxidoreductase, EC 1.1.1.100
   14-methyl-3-oxo-pentadecanoyl-ACP + H+ + NADPH <-> 14-methyl-3-hydroxy-pentadecanoyl-ACP + NADP+  (cytosol)
   Genes: 469596.3.peg.2065 or 469596.3.peg.2343 or (469596.3.peg.2664 and 469596.3.peg.946)
   MetaNetX MNXR27704

18. 14-methyl-3-hydroxy-pentadecanoyl-ACP hydro-lyase, EC 4.2.1.59
   14-methyl-3-hydroxy-pentadecanoyl-ACP -> 14-methyl-trans-pentadec-2-enoyl-ACP + H2O  (cytosol)
   Genes: 469596.3.peg.948
   MetaNetX MNXR27705

19. 12-methyl-tetra-decanoyl-ACPmalonyl-[acyl-carrier-protein] C-acyltransferase (decarboxylating), EC 2.3.1.41
   12-methyl-tetra-decanoyl-ACP + H+ + Malonyl-[acyl-carrier protein] -> 14-methyl-3-oxo-hexa-decanoyl-ACP + acyl carrier protein + CO2  (cytosol)
   Genes: 469596.3.peg.942 and 469596.3.peg.947
   MetaNetX MNXR47559

20. 14-methyl-3-oxo-hexa-decanoyl-ACPNADP+ oxidoreductase, EC 1.1.1.100
   14-methyl-3-oxo-hexa-decanoyl-ACP + H+ + NADPH <-> 14-methyl-3-hydroxy-hexa-decanoyl-ACP + NADP+  (cytosol)
   Genes: 469596.3.peg.2065 or 469596.3.peg.2343 or (469596.3.peg.2664 and 469596.3.peg.946)
   MetaNetX MNXR27654

21. 14-methyl-3-hydroxy-hexa-decanoyl-ACP hydro-lyase, EC 4.2.1.59
   14-methyl-3-hydroxy-hexa-decanoyl-ACP -> 14-methyl-trans-hexa-dec-2-enoyl-ACP + H2O  (cytosol)
   Genes: 469596.3.peg.948
   MetaNetX MNXR27655

22. 13-methyl-tetra-decanoyl-ACPmalonyl-[acyl-carrier-protein] C-acyltransferase (decarboxylating), EC 2.3.1.41
   13-methyl-tetra-decanoyl-ACP + H+ + Malonyl-[acyl-carrier protein] -> 15-methyl-3-oxo-hexa-decanoyl-ACP + acyl carrier protein + CO2  (cytosol)
   Genes: 469596.3.peg.942 and 469596.3.peg.947
   MetaNetX MNXR47566

23. 15-methyl-3-oxo-hexa-decanoyl-ACPNADP+ oxidoreductase, EC 1.1.1.100
   15-methyl-3-oxo-hexa-decanoyl-ACP + H+ + NADPH <-> 15-methyl-3-hydroxy-hexa-decanoyl-ACP + NADP+  (cytosol)
   Genes: 469596.3.peg.2065 or 469596.3.peg.2343 or (469596.3.peg.2664 and 469596.3.peg.946)
   MetaNetX MNXR27679

24. 15-methyl-3-hydroxy-hexa-decanoyl-ACP hydro-lyase, EC 4.2.1.59
   15-methyl-3-hydroxy-hexa-decanoyl-ACP -> 15-methyl-trans-hexa-dec-2-enoyl-ACP + H2O  (cytosol)
   Genes: 469596.3.peg.948
   MetaNetX MNXR27680

25. 3-oxoacyl-[acyl-carrier-protein] synthase (n-C14:0), EC 2.3.1.41
   Dodecanoyl-ACP (n-C12:0ACP) + H+ + Malonyl-[acyl-carrier protein] -> 3-Oxotetradecanoyl-[acyl-carrier protein] + acyl carrier protein + CO2  (cytosol)
   Genes: 469596.3.peg.942 and 469596.3.peg.947
   MetaNetX MNXR81382

26. 3-oxoacyl-[acyl-carrier-protein] reductase (n-C14:0), EC 1.1.1.100
   3-Oxotetradecanoyl-[acyl-carrier protein] + H+ + NADPH <-> (R)-3-Hydroxytetradecanoyl-[acyl-carrier protein] + NADP+  (cytosol)
   Genes: 469596.3.peg.2065 or 469596.3.peg.2343 or (469596.3.peg.2664 and 469596.3.peg.946)
   MetaNetX MNXR68185

27. 3-hydroxyacyl-[acyl-carrier-protein] dehydratase (n-C14:0), EC 4.2.1.59
   (R)-3-Hydroxytetradecanoyl-[acyl-carrier protein] -> H2O + trans-Tetradec-2-enoyl-[acyl-carrier protein]  (cytosol)
   Genes: 469596.3.peg.948
   MetaNetX MNXR68170

28. 3-oxoacyl-[acyl-carrier-protein] synthase (n-C16:0), EC 2.3.1.41
   H+ + Malonyl-[acyl-carrier protein] + Myristoyl-ACP (n-C14:0ACP) -> 3-Oxohexadecanoyl-[acyl-carrier protein] + acyl carrier protein + CO2  (cytosol)
   Genes: 469596.3.peg.942 and 469596.3.peg.947
   MetaNetX MNXR81383

29. 3-oxoacyl-[acyl-carrier-protein] reductase (n-C16:0), EC 1.1.1.100
   3-Oxohexadecanoyl-[acyl-carrier protein] + H+ + NADPH <-> R-3-hydroxypalmitoyl-[acyl-carrier protein] + NADP+  (cytosol)
   Genes: 469596.3.peg.2065 or 469596.3.peg.2343 or (469596.3.peg.2664 and 469596.3.peg.946)
   MetaNetX MNXR68186

30. 3-hydroxyacyl-[acyl-carrier-protein] dehydratase (n-C16:0), EC 4.2.1.59
   R-3-hydroxypalmitoyl-[acyl-carrier protein] -> H2O + trans-Hexadec-2-enoyl-[acyl-carrier protein]  (cytosol)
   Genes: 469596.3.peg.948
   MetaNetX MNXR68172

31. 3-oxoacyl-[acyl-carrier-protein] synthase (n-C18:0), EC 2.3.1.41
   H+ + Malonyl-[acyl-carrier protein] + Palmitoyl-ACP (n-C16:0ACP) -> 3-Oxooctadecanoyl-[acyl-carrier protein] + acyl carrier protein + CO2  (cytosol)
   Genes: 469596.3.peg.942 and 469596.3.peg.947
   MetaNetX MNXR79893

32. 3-oxoacyl-[acyl-carrier-protein] reductase (n-C18:0), EC 1.1.1.100
   3-Oxooctadecanoyl-[acyl-carrier protein] + H+ + NADPH <-> (R)-3-Hydroxyoctadecanoyl-[acyl-carrier protein] + NADP+  (cytosol)
   Genes: 469596.3.peg.2065 or 469596.3.peg.2343 or (469596.3.peg.2664 and 469596.3.peg.946)
   MetaNetX MNXR27735

33. 3-hydroxyacyl-[acyl-carrier-protein] dehydratase (n-C18:0), EC 4.2.1.59
   (R)-3-Hydroxyoctadecanoyl-[acyl-carrier protein] -> H2O + trans-octadec-2-enoyl-[acyl-carrier protein]  (cytosol)
   Genes: 469596.3.peg.948
   MetaNetX MNXR27736

34. 2-methylpropionyl-ACPmalonyl-[acyl-carrier-protein] C-acyltransferase (decarboxylating), EC 2.3.1.41
   2-methylpropionyl-ACP,isobutyryl-ACP + H+ + Malonyl-[acyl-carrier protein] -> 4-methyl-3-oxo-pentanoyl-ACP + acyl carrier protein + CO2  (cytosol)
   Genes: 469596.3.peg.942 and 469596.3.peg.947
   MetaNetX MNXR47568

35. 4-methyl-3-oxo-pentanoyl-ACPNADP+ oxidoreductase, EC 1.1.1.100
   4-methyl-3-oxo-pentanoyl-ACP + H+ + NADPH <-> 4-methyl-3-hydroxy-pentanoyl-ACP + NADP+  (cytosol)
   Genes: 469596.3.peg.2065 or 469596.3.peg.2343 or (469596.3.peg.2664 and 469596.3.peg.946)
   MetaNetX MNXR27684

36. 4-methyl-3-hydroxy-pentanoyl-ACP hydro-lyase, EC 4.2.1.59
   4-methyl-3-hydroxy-pentanoyl-ACP -> 4-methyl-trans-pent-2-enoyl-ACP + H2O  (cytosol)
   Genes: 469596.3.peg.948
   MetaNetX MNXR27685

37. 3-methylbutanoyl-ACPmalonyl-[acyl-carrier-protein] C-acyltransferase (decarboxylating), EC 2.3.1.41
   3-methylbutanoyl-ACP,isovaleryl-ACP + H+ + Malonyl-[acyl-carrier protein] -> 5-methyl-3-oxo-hexanoyl-ACP + acyl carrier protein + CO2  (cytosol)
   Genes: 469596.3.peg.942 and 469596.3.peg.947
   MetaNetX MNXR47561

38. 5-methyl-3-oxo-hexanoyl-ACPNADP+ oxidoreductase, EC 1.1.1.100
   5-methyl-3-oxo-hexanoyl-ACP + H+ + NADPH <-> 5-methyl-3-hydroxy-hexanoyl-ACP + NADP+  (cytosol)
   Genes: 469596.3.peg.2065 or 469596.3.peg.2343 or (469596.3.peg.2664 and 469596.3.peg.946)
   MetaNetX MNXR27659

39. 5-methyl-3-hydroxy-hexanoyl-ACP hydro-lyase, EC 4.2.1.59
   5-methyl-3-hydroxy-hexanoyl-ACP -> 5-methyl-trans-hex-2-enoyl-ACP + H2O  (cytosol)
   Genes: 469596.3.peg.948
   MetaNetX MNXR27660

40. 4-methyl-3-oxo-hexanoyl-ACPmalonyl-[acyl-carrier-protein] C-acyltransferase (decarboxylating), EC 2.3.1.41
   2-methylbutanoyl-ACP,2-methylbutyryl-ACP + H+ + Malonyl-[acyl-carrier protein] -> 4-methyl-3-oxo-hexanoyl-ACP + acyl carrier protein + CO2  (cytosol)
   Genes: 469596.3.peg.942 and 469596.3.peg.947
   MetaNetX MNXR47554

41. 4-methyl-3-oxo-hexanoyl-ACPNADP+ oxidoreductase, EC 1.1.1.100
   4-methyl-3-oxo-hexanoyl-ACP + H+ + NADPH <-> 4-methyl-3-hydroxy-hexanoyl-ACP + NADP+  (cytosol)
   Genes: 469596.3.peg.2065 or 469596.3.peg.2343 or (469596.3.peg.2664 and 469596.3.peg.946)
   MetaNetX MNXR27634

42. 4-methyl-3-hydroxy-hexanoyl-ACP hydro-lyase, EC 4.2.1.59
   4-methyl-3-hydroxy-hexanoyl-ACP -> 4-methyl-trans-hex-2-enoyl-ACP + H2O  (cytosol)
   Genes: 469596.3.peg.948
   MetaNetX MNXR27635

43. 4-methyl-pentanoyl-ACPmalonyl-[acyl-carrier-protein] C-acyltransferase (decarboxylating), EC 2.3.1.41
   4-methyl-pentanoyl-ACP + H+ + Malonyl-[acyl-carrier protein] -> 6-methyl-3-oxo-heptanoyl-ACP + acyl carrier protein + CO2  (cytosol)
   Genes: 469596.3.peg.942 and 469596.3.peg.947
   MetaNetX MNXR47569

44. 6-methyl-3-oxo-heptanoyl-ACPNADP+ oxidoreductase, EC 1.1.1.100
   6-methyl-3-oxo-heptanoyl-ACP + H+ + NADPH <-> 6-methyl-3-hydroxy-heptanoyl-ACP + NADP+  (cytosol)
   Genes: 469596.3.peg.2065 or 469596.3.peg.2343 or (469596.3.peg.2664 and 469596.3.peg.946)
   MetaNetX MNXR27688

45. 6-methyl-3-hydroxy-heptanoyl-ACP hydro-lyase, EC 4.2.1.59
   6-methyl-3-hydroxy-heptanoyl-ACP -> 6-methyl-trans-hept-2-enoyl-ACP + H2O  (cytosol)
   Genes: 469596.3.peg.948
   MetaNetX MNXR27689

46. 4-methyl-hexanoyl-ACPmalonyl-[acyl-carrier-protein] C-acyltransferase (decarboxylating), EC 2.3.1.41
   4-methyl-hexanoyl-ACP + H+ + Malonyl-[acyl-carrier protein] -> 6-methyl-3-oxo-octanoyl-ACP + acyl carrier protein + CO2  (cytosol)
   Genes: 469596.3.peg.942 and 469596.3.peg.947
   MetaNetX MNXR47555

47. 6-methyl-3-oxo-octanoyl-ACPNADP+ oxidoreductase, EC 1.1.1.100
   6-methyl-3-oxo-octanoyl-ACP + H+ + NADPH <-> 6-methyl-3-hydroxy-octanoyl-ACP + NADP+  (cytosol)
   Genes: 469596.3.peg.2065 or 469596.3.peg.2343 or (469596.3.peg.2664 and 469596.3.peg.946)
   MetaNetX MNXR27638

48. 6-methyl-3-hydroxy-octanoyl-ACP hydro-lyase, EC 4.2.1.59
   6-methyl-3-hydroxy-octanoyl-ACP -> 6-methyl-trans-oct-2-enoyl-ACP + H2O  (cytosol)
   Genes: 469596.3.peg.948
   MetaNetX MNXR27639

49. 5-methyl-hexanoyl-ACPmalonyl-[acyl-carrier-protein] C-acyltransferase (decarboxylating), EC 2.3.1.41
   5-methyl-hexanoyl-ACP + H+ + Malonyl-[acyl-carrier protein] -> 7-methyl-3-oxo-octanoyl-ACP + acyl carrier protein + CO2  (cytosol)
   Genes: 469596.3.peg.942 and 469596.3.peg.947
   MetaNetX MNXR47562

50. 7-methyl-3-oxo-octanoyl-ACPNADP+ oxidoreductase, EC 1.1.1.100
   7-methyl-3-oxo-octanoyl-ACP + H+ + NADPH <-> 7-methyl-3-hydroxy-octanoyl-ACP + NADP+  (cytosol)
   Genes: 469596.3.peg.2065 or 469596.3.peg.2343 or (469596.3.peg.2664 and 469596.3.peg.946)
   MetaNetX MNXR27663

51. 7-methyl-3-hydroxy-octanoyl-ACP hydro-lyase, EC 4.2.1.59
   7-methyl-3-hydroxy-octanoyl-ACP -> 7-methyl-trans-oct-2-enoyl-ACP + H2O  (cytosol)
   Genes: 469596.3.peg.948
   MetaNetX MNXR27664

52. 3-oxoacyl-[acyl-carrier-protein] synthase (n-C6:0), EC 2.3.1.41
   Butyryl-ACP (n-C4:0ACP) + H+ + Malonyl-[acyl-carrier protein] -> 3-Oxohexanoyl-[acyl-carrier protein] + acyl carrier protein + CO2  (cytosol)
   Genes: 469596.3.peg.942 and 469596.3.peg.947
   MetaNetX MNXR81385

53. 3-oxoacyl-[acyl-carrier-protein] reductase (n-C6:0), EC 1.1.1.100
   3-Oxohexanoyl-[acyl-carrier protein] + H+ + NADPH <-> (R)-3-Hydroxyhexanoyl-[acyl-carrier protein] + NADP+  (cytosol)
   Genes: 469596.3.peg.2065 or 469596.3.peg.2343 or (469596.3.peg.2664 and 469596.3.peg.946)
   MetaNetX MNXR68190

54. 3-hydroxyacyl-[acyl-carrier-protein] dehydratase (n-C6:0), EC 4.2.1.59
   (R)-3-Hydroxyhexanoyl-[acyl-carrier protein] -> H2O + trans-Hex-2-enoyl-[acyl-carrier protein]  (cytosol)
   Genes: 469596.3.peg.948
   MetaNetX MNXR68177

55. 6-methyl-heptanoyl-ACPmalonyl-[acyl-carrier-protein] C-acyltransferase (decarboxylating), EC 2.3.1.41
   6-methyl-heptanoyl-ACP + H+ + Malonyl-[acyl-carrier protein] -> 8-methyl-3-oxo-nonanoyl-ACP + acyl carrier protein + CO2  (cytosol)
   Genes: 469596.3.peg.942 and 469596.3.peg.947
   MetaNetX MNXR47570

56. 8-methyl-3-oxo-nonanoyl-ACPNADP+ oxidoreductase, EC 1.1.1.100
   8-methyl-3-oxo-nonanoyl-ACP + H+ + NADPH <-> 8-methyl-3-hydroxy-nonanoyl-ACP + NADP+  (cytosol)
   Genes: 469596.3.peg.2065 or 469596.3.peg.2343 or (469596.3.peg.2664 and 469596.3.peg.946)
   MetaNetX MNXR27692

57. 8-methyl-3-hydroxy-nonanoyl-ACP hydro-lyase, EC 4.2.1.59
   8-methyl-3-hydroxy-nonanoyl-ACP -> 8-methyl-trans-non-2-enoyl-ACP + H2O  (cytosol)
   Genes: 469596.3.peg.948
   MetaNetX MNXR27693

58. 6-methyl-octanoyl-ACPmalonyl-[acyl-carrier-protein] C-acyltransferase (decarboxylating), EC 2.3.1.41
   6-methyl-octanoyl-ACP + H+ + Malonyl-[acyl-carrier protein] -> 8-methyl-3-oxo-decanoyl-ACP + acyl carrier protein + CO2  (cytosol)
   Genes: 469596.3.peg.942 and 469596.3.peg.947
   MetaNetX MNXR47556

59. 8-methyl-3-oxo-decanoyl-ACPNADP+ oxidoreductase, EC 1.1.1.100
   8-methyl-3-oxo-decanoyl-ACP + H+ + NADPH <-> 8-methyl-3-hydroxy-decanoyl-ACP + NADP+  (cytosol)
   Genes: 469596.3.peg.2065 or 469596.3.peg.2343 or (469596.3.peg.2664 and 469596.3.peg.946)
   MetaNetX MNXR27642

60. 8-methyl-3-hydroxy-decanoyl-ACP hydro-lyase, EC 4.2.1.59
   8-methyl-3-hydroxy-decanoyl-ACP -> 8-methyl-trans-dec-2-enoyl-ACP + H2O  (cytosol)
   Genes: 469596.3.peg.948
   MetaNetX MNXR27643

61. 7-methyl-octanoyl-ACPmalonyl-[acyl-carrier-protein] C-acyltransferase (decarboxylating), EC 2.3.1.41
   7-methyl-octanoyl-ACP + H+ + Malonyl-[acyl-carrier protein] -> 9-methyl-3-oxo-decanoyl-ACP + acyl carrier protein + CO2  (cytosol)
   Genes: 469596.3.peg.942 and 469596.3.peg.947
   MetaNetX MNXR47563

62. 9-methyl-3-oxo-decanoyl-ACPNADP+ oxidoreductase, EC 1.1.1.100
   9-methyl-3-oxo-decanoyl-ACP + H+ + NADPH <-> 9-methyl-3-hydroxy-decanoyl-ACP + NADP+  (cytosol)
   Genes: 469596.3.peg.2065 or 469596.3.peg.2343 or (469596.3.peg.2664 and 469596.3.peg.946)
   MetaNetX MNXR27667

63. 9-methyl-3-hydroxy-decanoyl-ACP hydro-lyase, EC 4.2.1.59
   9-methyl-3-hydroxy-decanoyl-ACP -> 9-methyl-trans-dec-2-enoyl-ACP + H2O  (cytosol)
   Genes: 469596.3.peg.948
   MetaNetX MNXR27668

64. 3-oxoacyl-[acyl-carrier-protein] synthase (n-C8:0), EC 2.3.1.41
   H+ + Hexanoyl-ACP (n-C6:0ACP) + Malonyl-[acyl-carrier protein] -> 3-Oxooctanoyl-[acyl-carrier protein] + acyl carrier protein + CO2  (cytosol)
   Genes: 469596.3.peg.942 and 469596.3.peg.947
   MetaNetX MNXR81386

65. 3-oxoacyl-[acyl-carrier-protein] reductase (n-C8:0), EC 1.1.1.100
   3-Oxooctanoyl-[acyl-carrier protein] + H+ + NADPH <-> (R)-3-Hydroxyoctanoyl-[acyl-carrier protein] + NADP+  (cytosol)
   Genes: 469596.3.peg.2065 or 469596.3.peg.2343 or (469596.3.peg.2664 and 469596.3.peg.946)
   MetaNetX MNXR68191

66. 3-hydroxyacyl-[acyl-carrier-protein] dehydratase (n-C8:0), EC 4.2.1.59
   (R)-3-Hydroxyoctanoyl-[acyl-carrier protein] -> H2O + trans-Oct-2-enoyl-[acyl-carrier protein]  (cytosol)
   Genes: 469596.3.peg.948
   MetaNetX MNXR68178

67. 8-methyl-decanoyl-ACPmalonyl-[acyl-carrier-protein] C-acyltransferase (decarboxylating), EC 2.3.1.41
   8-methyl-decanoyl-ACP + H+ + Malonyl-[acyl-carrier protein] -> 10-methyl-3-oxo-dodecanoyl-ACP + acyl carrier protein + CO2  (cytosol)
   Genes: 469596.3.peg.942 and 469596.3.peg.947
   MetaNetX MNXR47557

68. 10-methyl-3-oxo-dodecanoyl-ACPNADP+ oxidoreductase, EC 1.1.1.100
   10-methyl-3-oxo-dodecanoyl-ACP + H+ + NADPH <-> 10-methyl-3-hydroxy-dodecanoyl-ACP + NADP+  (cytosol)
   Genes: 469596.3.peg.2065 or 469596.3.peg.2343 or (469596.3.peg.2664 and 469596.3.peg.946)
   MetaNetX MNXR27646

69. 10-methyl-3-hydroxy-dodecanoyl-ACP hydro-lyase, EC 4.2.1.59
   10-methyl-3-hydroxy-dodecanoyl-ACP -> 10-methyl-trans-dodec-2-enoyl-ACP + H2O  (cytosol)
   Genes: 469596.3.peg.948
   MetaNetX MNXR27647

70. 8-methyl-nonanoyl-ACPmalonyl-[acyl-carrier-protein] C-acyltransferase (decarboxylating), EC 2.3.1.41
   8-methyl-nonanoyl-ACP + H+ + Malonyl-[acyl-carrier protein] -> 10-methyl-3-oxo-undecanoyl-ACP + acyl carrier protein + CO2  (cytosol)
   Genes: 469596.3.peg.942 and 469596.3.peg.947
   MetaNetX MNXR47571

71. 10-methyl-3-oxo-undecanoyl-ACPNADP+ oxidoreductase, EC 1.1.1.100
   10-methyl-3-oxo-undecanoyl-ACP + H+ + NADPH <-> 10-methyl-3-hydroxy-undecanoyl-ACP + NADP+  (cytosol)
   Genes: 469596.3.peg.2065 or 469596.3.peg.2343 or (469596.3.peg.2664 and 469596.3.peg.946)
   MetaNetX MNXR27696

72. 10-methyl-3-hydroxy-undecanoyl-ACP hydro-lyase, EC 4.2.1.59
   10-methyl-3-hydroxy-undecanoyl-ACP -> 10-methyl-trans-undec-2-enoyl-ACP + H2O  (cytosol)
   Genes: 469596.3.peg.948
   MetaNetX MNXR27697

73. 9-methyl-decanoyl-ACPmalonyl-[acyl-carrier-protein] C-acyltransferase (decarboxylating), EC 2.3.1.41
   9-methyl-decanoyl-ACP + H+ + Malonyl-[acyl-carrier protein] -> 11-methyl-3-oxo-dodecanoyl-ACP + acyl carrier protein + CO2  (cytosol)
   Genes: 469596.3.peg.942 and 469596.3.peg.947
   MetaNetX MNXR47564

74. 11-methyl-3-oxo-dodecanoyl-ACPNADP+ oxidoreductase, EC 1.1.1.100
   11-methyl-3-oxo-dodecanoyl-ACP + H+ + NADPH <-> 11-methyl-3-hydroxy-dodecanoyl-ACP + NADP+  (cytosol)
   Genes: 469596.3.peg.2065 or 469596.3.peg.2343 or (469596.3.peg.2664 and 469596.3.peg.946)
   MetaNetX MNXR27671

75. 11-methyl-3-hydroxy-dodecanoyl-ACP hydro-lyase, EC 4.2.1.59
   11-methyl-3-hydroxy-dodecanoyl-ACP -> 11-methyl-trans-dodec-2-enoyl-ACP + H2O  (cytosol)
   Genes: 469596.3.peg.948
   MetaNetX MNXR27672

76. 3-hydroxyacyl-CoA ((R)-3-hydroxybutanoyl-CoA), EC 4.2.1.55
   (R)-3-hydroxybutanoyl-CoA(4-) <-> crotonoyl-CoA(4-) + H2O  (cytosol)
   MetaNetX MNXR154

77. 3-hydroxyacyl-CoA dehydratase (3-hydroxybutanoyl-CoA), EC 4.2.1.17
   (S)-3-hydroxybutanoyl-CoA(4-) <-> crotonoyl-CoA(4-) + H2O  (cytosol)
   MetaNetX MNXR1863

78. fatty-acid--CoA ligase (tetradecanoate)
   ATP + CoA + tetradecanoate (n-C14:0) <-> AMP + Diphosphate + Tetradecanoyl-CoA (n-C14:0CoA)  (cytosol)
   Genes: 469596.3.peg.1958
   MetaNetX MNXR99145

79. C160 Fatty Acid Activation, EC 6.2.1.3
   ATP + CoA + Hexadecanoate (n-C16:0) -> AMP + Palmitoyl-CoA (n-C16:0CoA) + Diphosphate  (cytosol)
   Genes: 469596.3.peg.1958

80. Fatty-Acid- Coenzyme A Ligase (Hexadecenoate)
   ATP + CoA + Hexadecenoate (n-C16:1) <-> AMP + Hexadecenoyl-CoA (n-C16:1CoA) + Diphosphate  (cytosol)
   Genes: 469596.3.peg.1958
   MetaNetX MNXR99156

81. C180 Fatty Acid Activation, EC 6.2.1.3
   ATP + CoA + octadecanoate (n-C18:0) -> AMP + Diphosphate + Stearoyl-CoA (n-C18:0CoA)  (cytosol)
   Genes: 469596.3.peg.1958

82. C181 Fatty Acid Activation, EC 6.2.1.3
   ATP + CoA + octadecenoate (n-C18:1) -> AMP + Octadecenoyl-CoA (n-C18:1CoA) + Diphosphate  (cytosol)
   Genes: 469596.3.peg.1958

83. fatty-acid--CoA ligase (ANTEISO15), EC 6.2.1.3
   ATP + CoA + Fatty acid (Anteiso-C15:0) <-> fa4coa,Anteiso-C15:0 CoA Anteisopentadecanoyl-CoA + AMP + Diphosphate  (cytosol)
   Genes: 469596.3.peg.1958
   MetaNetX MNXR27602

84. fatty-acid--CoA ligase (ANTEISO17), EC 6.2.1.3
   ATP + CoA + Fatty acid (Anteiso-C17:0) <-> fa12coa,Anteiso-C17:0 CoA Anteisoheptadecanoyl-CoA + AMP + Diphosphate  (cytosol)
   Genes: 469596.3.peg.1958
   MetaNetX MNXR27605

85. fatty-acid--CoA ligase (ISO14), EC 6.2.1.3
   ATP + CoA + Fatty acid (Iso-C14:0) <-> AMP + fa1coa,Iso-C14:0 CoA Isotetradecanoyl-CoA + Diphosphate  (cytosol)
   Genes: 469596.3.peg.1958
   MetaNetX MNXR27601

86. fatty-acid--CoA ligase (ISO15), EC 6.2.1.3
   ATP + CoA + Fatty acid (Iso-C15:0) <-> AMP + fa3coa,Iso-C15:0 CoA Isopentadecanoyl-CoA + Diphosphate  (cytosol)
   Genes: 469596.3.peg.1958
   MetaNetX MNXR27603

87. fatty-acid--CoA ligase (ISO16), EC 6.2.1.3
   ATP + CoA + Fatty acid (iso-C16:0) <-> AMP + fa6coa,Iso-C16:0 CoA Isohexadecanoyl-CoA + Diphosphate  (cytosol)
   Genes: 469596.3.peg.1958
   MetaNetX MNXR27604

88. fatty-acid--CoA ligase (ISO17), EC 6.2.1.3
   ATP + CoA + Fatty acid (Iso-C17:0) <-> AMP + fa11coa, Iso-C17:0 CoA Isoheptadecanoyl-CoA + Diphosphate  (cytosol)
   Genes: 469596.3.peg.1958
   MetaNetX MNXR27606

89. 3-hydroxyacyl-CoA dehydrogenase (acetoacetyl-CoA), EC 1.1.1.35
   Acetoacetyl-CoA + H+ + NADH <-> (S)-3-hydroxybutanoyl-CoA(4-) + NAD+  (cytosol)
   MetaNetX MNXR2899

90. beta-ketoacyl-ACP synthase, EC 2.3.1.41
   Acetyl-ACP + H+ + Malonyl-[acyl-carrier protein] -> acyl carrier protein + Acetoacetyl-ACP + CO2  (cytosol)
   Genes: 469596.3.peg.942 and 469596.3.peg.947
   MetaNetX MNXR83172

91. 3-oxoacyl-[acyl-carrier-protein] reductase (n-C4:0), EC 1.1.1.100
   Acetoacetyl-ACP + H+ + NADPH <-> (3R)-3-Hydroxyacyl-[acyl-carrier protein] + NADP+  (cytosol)
   Genes: 469596.3.peg.2065 or 469596.3.peg.2343 or (469596.3.peg.2664 and 469596.3.peg.946)
   MetaNetX MNXR74285

92. 3-hydroxyacyl-[acyl-carrier-protein] dehydratase (n-C4:0), EC 4.2.1.59
   (3R)-3-Hydroxyacyl-[acyl-carrier protein] -> But-2-enoyl-[acyl-carrier protein] + H2O  (cytosol)
   Genes: 469596.3.peg.948
   MetaNetX MNXR71008

Genes: 469596.3.peg.948, 469596.3.peg.2065, 469596.3.peg.2343, 469596.3.peg.2664, 469596.3.peg.946, 469596.3.peg.942, 469596.3.peg.947, 469596.3.peg.1958